Lipid metabolism > lipid degradation > sphingolipid degradation > ceramidase activities > neutral ceramidase (NCER)
Aquilegia oxysepala, MapMan bin assignment (PLAZA 5.0)

Identifier: 5.7.5.2.1
Parent bin: Lipid metabolism > lipid degradation > sphingolipid degradation > ceramidase activities

Genes assigned to this bin (5):
Aqoxy2G02452 Aqoxy190s001 Aqoxy4G02092 Aqoxy1G00743 Aqoxy6G01839
